# gene26007-v1.0-hybrid targets (part 2 of 2)

Organism: Fragaria vesca
Source: PlantRegMap
Method: promoter scan with the factor's binding motif, no further support

Genes with the motif in their promoter, continued:
gene22836-v1.0-hybrid, gene26904-v1.0-hybrid, gene13770-v1.0-hybrid, gene34556-v1.0-hybrid, gene02781-v1.0-hybrid, gene08664-v1.0-hybrid, gene12529-v1.0-hybrid, gene08497-v1.0-hybrid, gene17871-v1.0-hybrid, gene11698-v1.0-hybrid, gene17467-v1.0-hybrid, gene23618-v1.0-hybrid, gene11660-v1.0-hybrid, gene20895-v1.0-hybrid, gene23630-v1.0-hybrid, gene21552-v1.0-hybrid, gene32378-v1.0-hybrid, gene26978-v1.0-hybrid, gene26407-v1.0-hybrid, gene32375-v1.0-hybrid, gene18653-v1.0-hybrid, gene06061-v1.0-hybrid, gene25352-v1.0-hybrid, gene26335-v1.0-hybrid, gene29993-v1.0-hybrid,
gene17680-v1.0-hybrid, gene22621-v1.0-hybrid, gene16120-v1.0-hybrid, gene05241-v1.0-hybrid, gene05782-v1.0-hybrid, gene03312-v1.0-hybrid, gene06313-v1.0-hybrid, gene18670-v1.0-hybrid, gene13358-v1.0-hybrid, gene27213-v1.0-hybrid, gene18807-v1.0-hybrid, gene25139-v1.0-hybrid, gene28535-v1.0-hybrid, gene15959-v1.0-hybrid, gene28134-v1.0-hybrid, gene11248-v1.0-hybrid, gene05071-v1.0-hybrid, gene31038-v1.0-hybrid, gene17383-v1.0-hybrid, gene18169-v1.0-hybrid, gene14717-v1.0-hybrid, gene03334-v1.0-hybrid, gene16726-v1.0-hybrid, gene28453-v1.0-hybrid, gene25159-v1.0-hybrid,
gene31666-v1.0-hybrid, gene34830-v1.0-hybrid, gene23887-v1.0-hybrid, gene14917-v1.0-hybrid, gene31295-v1.0-hybrid, gene25710-v1.0-hybrid, gene07363-v1.0-hybrid, gene18805-v1.0-hybrid, gene01152-v1.0-hybrid, gene08336-v1.0-hybrid, gene10554-v1.0-hybrid, gene28310-v1.0-hybrid, gene13394-v1.0-hybrid, gene11017-v1.0-hybrid, gene31255-v1.0-hybrid, gene32459-v1.0-hybrid, gene34740-v1.0-hybrid, gene31558-v1.0-hybrid, gene26179-v1.0-hybrid, gene28526-v1.0-hybrid, gene06885-v1.0-hybrid, gene26409-v1.0-hybrid, gene24524-v1.0-hybrid, gene28759-v1.0-hybrid, gene31427-v1.0-hybrid,
gene01401-v1.0-hybrid, gene31538-v1.0-hybrid, gene06772-v1.0-hybrid, gene12980-v1.0-hybrid, gene22898-v1.0-hybrid, gene30347-v1.0-hybrid, gene09689-v1.0-hybrid, gene05931-v1.0-hybrid, gene08229-v1.0-hybrid, gene06732-v1.0-hybrid, gene31714-v1.0-hybrid, gene23766-v1.0-hybrid, gene30105-v1.0-hybrid, gene15759-v1.0-hybrid, gene18266-v1.0-hybrid, gene23919-v1.0-hybrid, gene20217-v1.0-hybrid, gene11966-v1.0-hybrid, gene25063-v1.0-hybrid, gene25478-v1.0-hybrid, gene25055-v1.0-hybrid, gene26488-v1.0-hybrid, gene23488-v1.0-hybrid, gene09996-v1.0-hybrid, gene02565-v1.0-hybrid,
gene30143-v1.0-hybrid, gene15952-v1.0-hybrid, gene21204-v1.0-hybrid, gene17343-v1.0-hybrid, gene22850-v1.0-hybrid, gene16620-v1.0-hybrid, gene22915-v1.0-hybrid, gene09113-v1.0-hybrid, gene09474-v1.0-hybrid, gene25552-v1.0-hybrid, gene09305-v1.0-hybrid, gene14679-v1.0-hybrid, gene04788-v1.0-hybrid, gene28508-v1.0-hybrid, gene31858-v1.0-hybrid, gene24772-v1.0-hybrid, gene21347-v1.0-hybrid, gene31979-v1.0-hybrid, gene22466-v1.0-hybrid, gene09981-v1.0-hybrid, gene18804-v1.0-hybrid, gene28658-v1.0-hybrid, gene15079-v1.0-hybrid, gene27025-v1.0-hybrid, gene18685-v1.0-hybrid,
gene31565-v1.0-hybrid, gene31658-v1.0-hybrid, gene17503-v1.0-hybrid, gene12146-v1.0-hybrid, gene03642-v1.0-hybrid, gene02558-v1.0-hybrid, gene09327-v1.0-hybrid, gene19079-v1.0-hybrid, gene03065-v1.0-hybrid, gene19727-v1.0-hybrid, gene26935-v1.0-hybrid, gene30103-v1.0-hybrid, gene02552-v1.0-hybrid, gene13969-v1.0-hybrid, gene09395-v1.0-hybrid, gene06440-v1.0-hybrid, gene10646-v1.0-hybrid, gene24085-v1.0-hybrid, gene16615-v1.0-hybrid, gene28851-v1.0-hybrid, gene23962-v1.0-hybrid, gene03948-v1.0-hybrid, gene08343-v1.0-hybrid, gene08168-v1.0-hybrid, gene35215-v1.0-hybrid,
gene16633-v1.0-hybrid, gene12547-v1.0-hybrid, gene25725-v1.0-hybrid, gene10366-v1.0-hybrid, gene25010-v1.0-hybrid, gene28652-v1.0-hybrid, gene04567-v1.0-hybrid, gene11304-v1.0-hybrid, gene22173-v1.0-hybrid, gene29704-v1.0-hybrid, gene24339-v1.0-hybrid, gene31653-v1.0-hybrid, gene29024-v1.0-hybrid, gene28297-v1.0-hybrid, gene20463-v1.0-hybrid, gene01745-v1.0-hybrid, gene18320-v1.0-hybrid, gene20703-v1.0-hybrid, gene14377-v1.0-hybrid, gene19666-v1.0-hybrid, gene07742-v1.0-hybrid, gene15252-v1.0-hybrid, gene06062-v1.0-hybrid, gene20332-v1.0-hybrid, gene15764-v1.0-hybrid,
gene08452-v1.0-hybrid, gene04807-v1.0-hybrid, gene14605-v1.0-hybrid, gene04556-v1.0-hybrid, gene02076-v1.0-hybrid, gene00214-v1.0-hybrid, gene06838-v1.0-hybrid, gene03717-v1.0-hybrid, gene18627-v1.0-hybrid, gene08094-v1.0-hybrid, gene31624-v1.0-hybrid, gene25262-v1.0-hybrid, gene34042-v1.0-hybrid, gene22422-v1.0-hybrid, gene18037-v1.0-hybrid, gene00341-v1.0-hybrid, gene05236-v1.0-hybrid, gene31128-v1.0-hybrid, gene08176-v1.0-hybrid, gene25778-v1.0-hybrid, gene18527-v1.0-hybrid, gene05288-v1.0-hybrid, gene01513-v1.0-hybrid, gene10660-v1.0-hybrid, gene15538-v1.0-hybrid,
gene08161-v1.0-hybrid, gene17313-v1.0-hybrid, gene04559-v1.0-hybrid, gene21819-v1.0-hybrid, gene30123-v1.0-hybrid, gene08257-v1.0-hybrid, gene18571-v1.0-hybrid, gene34723-v1.0-hybrid, gene16526-v1.0-hybrid, gene26178-v1.0-hybrid, gene31668-v1.0-hybrid, gene28735-v1.0-hybrid, gene04900-v1.0-hybrid, gene05964-v1.0-hybrid, gene23296-v1.0-hybrid, gene20533-v1.0-hybrid, gene24906-v1.0-hybrid, gene07058-v1.0-hybrid, gene01633-v1.0-hybrid, gene05659-v1.0-hybrid, gene18560-v1.0-hybrid, gene22264-v1.0-hybrid, gene27395-v1.0-hybrid, gene08576-v1.0-hybrid, gene24625-v1.0-hybrid,
gene31883-v1.0-hybrid, gene07029-v1.0-hybrid, gene24007-v1.0-hybrid, gene34093-v1.0-hybrid, gene00843-v1.0-hybrid, gene32561-v1.0-hybrid, gene17285-v1.0-hybrid, gene30930-v1.0-hybrid, gene33847-v1.0-hybrid, gene34254-v1.0-hybrid, gene20605-v1.0-hybrid, gene09010-v1.0-hybrid, gene23869-v1.0-hybrid, gene29695-v1.0-hybrid, gene10147-v1.0-hybrid, gene06113-v1.0-hybrid, gene16349-v1.0-hybrid, gene14184-v1.0-hybrid, gene21150-v1.0-hybrid, gene13027-v1.0-hybrid, gene33887-v1.0-hybrid, gene05909-v1.0-hybrid, gene32332-v1.0-hybrid, gene07345-v1.0-hybrid, gene03062-v1.0-hybrid,
gene19901-v1.0-hybrid, gene00878-v1.0-hybrid, gene22028-v1.0-hybrid, gene13854-v1.0-hybrid, gene12404-v1.0-hybrid, gene29950-v1.0-hybrid, gene23456-v1.0-hybrid, gene04893-v1.0-hybrid, gene16457-v1.0-hybrid, gene32534-v1.0-hybrid, gene17390-v1.0-hybrid, gene30766-v1.0-hybrid, gene10926-v1.0-hybrid, gene02639-v1.0-hybrid, gene05234-v1.0-hybrid, gene26086-v1.0-hybrid, gene00811-v1.0-hybrid, gene28910-v1.0-hybrid, gene32649-v1.0-hybrid, gene26027-v1.0-hybrid, gene04471-v1.0-hybrid, gene13636-v1.0-hybrid, gene31262-v1.0-hybrid, gene26033-v1.0-hybrid, gene25888-v1.0-hybrid,
gene11343-v1.0-hybrid, gene09117-v1.0-hybrid, gene06568-v1.0-hybrid, gene24784-v1.0-hybrid, gene02424-v1.0-hybrid, gene06703-v1.0-hybrid, gene28425-v1.0-hybrid, gene01549-v1.0-hybrid, gene32192-v1.0-hybrid, gene05645-v1.0-hybrid, gene15209-v1.0-hybrid, gene32682-v1.0-hybrid, gene10292-v1.0-hybrid, gene19540-v1.0-hybrid, gene01204-v1.0-hybrid, gene27947-v1.0-hybrid, gene22747-v1.0-hybrid, gene15884-v1.0-hybrid, gene29172-v1.0-hybrid, gene12541-v1.0-hybrid, gene18594-v1.0-hybrid, gene26906-v1.0-hybrid, gene02371-v1.0-hybrid, gene05893-v1.0-hybrid, gene15739-v1.0-hybrid,
gene16929-v1.0-hybrid, gene07660-v1.0-hybrid, gene13872-v1.0-hybrid, gene27892-v1.0-hybrid, gene08744-v1.0-hybrid, gene18798-v1.0-hybrid, gene08909-v1.0-hybrid, gene16681-v1.0-hybrid, gene05739-v1.0-hybrid, gene16129-v1.0-hybrid, gene24146-v1.0-hybrid, gene11659-v1.0-hybrid, gene16877-v1.0-hybrid, gene04251-v1.0-hybrid, gene28745-v1.0-hybrid, gene32286-v1.0-hybrid, gene11266-v1.0-hybrid, gene04892-v1.0-hybrid, gene10539-v1.0-hybrid, gene22750-v1.0-hybrid, gene10104-v1.0-hybrid, gene06026-v1.0-hybrid, gene13518-v1.0-hybrid, gene07878-v1.0-hybrid, gene19687-v1.0-hybrid,
gene03872-v1.0-hybrid, gene18301-v1.0-hybrid, gene15270-v1.0-hybrid, gene04555-v1.0-hybrid, gene33869-v1.0-hybrid, gene20816-v1.0-hybrid, gene29146-v1.0-hybrid, gene25054-v1.0-hybrid, gene25351-v1.0-hybrid, gene12283-v1.0-hybrid, gene01572-v1.0-hybrid, gene23380-v1.0-hybrid, gene14272-v1.0-hybrid, gene27275-v1.0-hybrid, gene23172-v1.0-hybrid, gene02402-v1.0-hybrid, gene21557-v1.0-hybrid, gene00445-v1.0-hybrid, gene02780-v1.0-hybrid, gene24887-v1.0-hybrid, gene22977-v1.0-hybrid, gene20572-v1.0-hybrid, gene09294-v1.0-hybrid, gene29598-v1.0-hybrid, gene12479-v1.0-hybrid,
gene26903-v1.0-hybrid, gene25113-v1.0-hybrid, gene16674-v1.0-hybrid, gene29985-v1.0-hybrid, gene28760-v1.0-hybrid, gene03584-v1.0-hybrid, gene06358-v1.0-hybrid, gene14962-v1.0-hybrid, gene28393-v1.0-hybrid, gene01219-v1.0-hybrid, gene14206-v1.0-hybrid, gene27709-v1.0-hybrid, gene01680-v1.0-hybrid, gene07744-v1.0-hybrid, gene04527-v1.0-hybrid, gene06578-v1.0-hybrid, gene28894-v1.0-hybrid, gene10243-v1.0-hybrid, gene21697-v1.0-hybrid, gene16269-v1.0-hybrid, gene25866-v1.0-hybrid, gene20706-v1.0-hybrid, gene11806-v1.0-hybrid, gene22762-v1.0-hybrid, gene19911-v1.0-hybrid,
gene25967-v1.0-hybrid, gene10405-v1.0-hybrid, gene12033-v1.0-hybrid, gene10105-v1.0-hybrid, gene05237-v1.0-hybrid, gene20883-v1.0-hybrid, gene15658-v1.0-hybrid, gene22118-v1.0-hybrid, gene06516-v1.0-hybrid, gene14145-v1.0-hybrid, gene19938-v1.0-hybrid, gene24925-v1.0-hybrid, gene18503-v1.0-hybrid, gene20759-v1.0-hybrid, gene22005-v1.0-hybrid, gene30551-v1.0-hybrid, gene20339-v1.0-hybrid, gene26812-v1.0-hybrid, gene26774-v1.0-hybrid, gene17361-v1.0-hybrid, gene30611-v1.0-hybrid, gene26947-v1.0-hybrid, gene12039-v1.0-hybrid, gene19230-v1.0-hybrid, gene13339-v1.0-hybrid,
gene06081-v1.0-hybrid, gene00484-v1.0-hybrid, gene20371-v1.0-hybrid, gene16119-v1.0-hybrid, gene04221-v1.0-hybrid, gene20935-v1.0-hybrid, gene13121-v1.0-hybrid, gene00573-v1.0-hybrid, gene14678-v1.0-hybrid, gene21034-v1.0-hybrid, gene16401-v1.0-hybrid, gene13327-v1.0-hybrid, gene24606-v1.0-hybrid, gene04947-v1.0-hybrid, gene20221-v1.0-hybrid, gene11563-v1.0-hybrid, gene31364-v1.0-hybrid, gene02514-v1.0-hybrid, gene04431-v1.0-hybrid, gene34462-v1.0-hybrid, gene27521-v1.0-hybrid, gene21625-v1.0-hybrid, gene05624-v1.0-hybrid, gene11288-v1.0-hybrid, gene20506-v1.0-hybrid,
gene05878-v1.0-hybrid, gene28874-v1.0-hybrid, gene08515-v1.0-hybrid, gene17025-v1.0-hybrid, gene08300-v1.0-hybrid, gene27457-v1.0-hybrid, gene29512-v1.0-hybrid, gene24569-v1.0-hybrid, gene05606-v1.0-hybrid, gene29862-v1.0-hybrid, gene04257-v1.0-hybrid, gene10812-v1.0-hybrid, gene29063-v1.0-hybrid, gene16164-v1.0-hybrid, gene11358-v1.0-hybrid, gene24544-v1.0-hybrid, gene25947-v1.0-hybrid, gene08778-v1.0-hybrid, gene27228-v1.0-hybrid, gene08163-v1.0-hybrid, gene30012-v1.0-hybrid, gene10992-v1.0-hybrid, gene03960-v1.0-hybrid, gene00887-v1.0-hybrid, gene15823-v1.0-hybrid,
gene06369-v1.0-hybrid, gene18695-v1.0-hybrid, gene25191-v1.0-hybrid, gene14354-v1.0-hybrid, gene06814-v1.0-hybrid, gene30577-v1.0-hybrid, gene17140-v1.0-hybrid, gene14530-v1.0-hybrid, gene24626-v1.0-hybrid, gene05172-v1.0-hybrid, gene05605-v1.0-hybrid, gene08270-v1.0-hybrid, gene27114-v1.0-hybrid, gene35212-v1.0-hybrid, gene29368-v1.0-hybrid, gene18835-v1.0-hybrid, gene25820-v1.0-hybrid, gene24321-v1.0-hybrid, gene11092-v1.0-hybrid, gene14970-v1.0-hybrid, gene22766-v1.0-hybrid, gene08252-v1.0-hybrid, gene03914-v1.0-hybrid, gene09732-v1.0-hybrid, gene23725-v1.0-hybrid,
gene20321-v1.0-hybrid, gene17551-v1.0-hybrid, gene19670-v1.0-hybrid, gene17785-v1.0-hybrid, gene10490-v1.0-hybrid, gene22825-v1.0-hybrid, gene10806-v1.0-hybrid, gene08323-v1.0-hybrid, gene24861-v1.0-hybrid, gene06159-v1.0-hybrid, gene22990-v1.0-hybrid, gene26410-v1.0-hybrid, gene08680-v1.0-hybrid, gene23586-v1.0-hybrid, gene18212-v1.0-hybrid, gene14742-v1.0-hybrid, gene19344-v1.0-hybrid, gene19560-v1.0-hybrid, gene28055-v1.0-hybrid, gene17483-v1.0-hybrid, gene14146-v1.0-hybrid, gene24023-v1.0-hybrid, gene24329-v1.0-hybrid, gene19028-v1.0-hybrid, gene23571-v1.0-hybrid,
gene03705-v1.0-hybrid, gene16456-v1.0-hybrid, gene04385-v1.0-hybrid, gene27444-v1.0-hybrid, gene32364-v1.0-hybrid, gene34336-v1.0-hybrid, gene08815-v1.0-hybrid, gene28525-v1.0-hybrid, gene14257-v1.0-hybrid, gene21240-v1.0-hybrid, gene32361-v1.0-hybrid, gene19477-v1.0-hybrid, gene32080-v1.0-hybrid, gene27680-v1.0-hybrid, gene08127-v1.0-hybrid, gene08404-v1.0-hybrid, gene29444-v1.0-hybrid, gene00301-v1.0-hybrid, gene22681-v1.0-hybrid, gene16922-v1.0-hybrid, gene34150-v1.0-hybrid, gene19129-v1.0-hybrid, gene34567-v1.0-hybrid, gene13824-v1.0-hybrid, gene17324-v1.0-hybrid,
gene09707-v1.0-hybrid, gene21171-v1.0-hybrid, gene21126-v1.0-hybrid, gene29243-v1.0-hybrid, gene04873-v1.0-hybrid, gene11640-v1.0-hybrid, gene08910-v1.0-hybrid, gene19890-v1.0-hybrid, gene11139-v1.0-hybrid, gene31881-v1.0-hybrid, gene09375-v1.0-hybrid, gene29392-v1.0-hybrid, gene18388-v1.0-hybrid, gene26865-v1.0-hybrid, gene35206-v1.0-hybrid, gene15899-v1.0-hybrid, gene23264-v1.0-hybrid, gene05622-v1.0-hybrid, gene20119-v1.0-hybrid, gene06928-v1.0-hybrid, gene06524-v1.0-hybrid, gene19414-v1.0-hybrid, gene18432-v1.0-hybrid, gene12776-v1.0-hybrid, gene27073-v1.0-hybrid,
gene05351-v1.0-hybrid, gene09717-v1.0-hybrid, gene24727-v1.0-hybrid, gene22488-v1.0-hybrid, gene13975-v1.0-hybrid, gene02601-v1.0-hybrid, gene03809-v1.0-hybrid, gene15034-v1.0-hybrid, gene11020-v1.0-hybrid, gene08075-v1.0-hybrid, gene21997-v1.0-hybrid, gene26492-v1.0-hybrid, gene29807-v1.0-hybrid, gene00352-v1.0-hybrid, gene23842-v1.0-hybrid, gene08584-v1.0-hybrid, gene29231-v1.0-hybrid, gene04923-v1.0-hybrid, gene23050-v1.0-hybrid, gene27705-v1.0-hybrid, gene17308-v1.0-hybrid, gene26015-v1.0-hybrid, gene03256-v1.0-hybrid, gene20608-v1.0-hybrid, gene19155-v1.0-hybrid,
gene09521-v1.0-hybrid, gene28050-v1.0-hybrid, gene01312-v1.0-hybrid, gene03458-v1.0-hybrid, gene16980-v1.0-hybrid, gene12682-v1.0-hybrid, gene08117-v1.0-hybrid, gene02484-v1.0-hybrid, gene10750-v1.0-hybrid, gene23447-v1.0-hybrid, gene12923-v1.0-hybrid, gene32105-v1.0-hybrid, gene11629-v1.0-hybrid, gene08162-v1.0-hybrid, gene05915-v1.0-hybrid, gene00702-v1.0-hybrid, gene22968-v1.0-hybrid, gene28084-v1.0-hybrid, gene29066-v1.0-hybrid, gene29718-v1.0-hybrid, gene16624-v1.0-hybrid, gene22786-v1.0-hybrid, gene23990-v1.0-hybrid, gene30575-v1.0-hybrid, gene03209-v1.0-hybrid,
gene04402-v1.0-hybrid, gene01603-v1.0-hybrid, gene15712-v1.0-hybrid, gene32469-v1.0-hybrid, gene18473-v1.0-hybrid, gene08623-v1.0-hybrid, gene06562-v1.0-hybrid, gene16029-v1.0-hybrid, gene06923-v1.0-hybrid, gene30269-v1.0-hybrid, gene20148-v1.0-hybrid, gene13396-v1.0-hybrid, gene10758-v1.0-hybrid, gene27683-v1.0-hybrid, gene32048-v1.0-hybrid, gene07579-v1.0-hybrid, gene20501-v1.0-hybrid, gene15536-v1.0-hybrid, gene28073-v1.0-hybrid, gene15875-v1.0-hybrid, gene21062-v1.0-hybrid, gene08413-v1.0-hybrid, gene04430-v1.0-hybrid, gene12741-v1.0-hybrid, gene26900-v1.0-hybrid,
gene24172-v1.0-hybrid, gene16951-v1.0-hybrid, gene29693-v1.0-hybrid, gene31476-v1.0-hybrid, gene19237-v1.0-hybrid, gene00730-v1.0-hybrid, gene32457-v1.0-hybrid, gene13360-v1.0-hybrid, gene03324-v1.0-hybrid, gene00637-v1.0-hybrid, gene24521-v1.0-hybrid, gene08885-v1.0-hybrid, gene13035-v1.0-hybrid, gene17594-v1.0-hybrid, gene08660-v1.0-hybrid, gene11819-v1.0-hybrid, gene27977-v1.0-hybrid, gene01220-v1.0-hybrid, gene04524-v1.0-hybrid, gene21051-v1.0-hybrid, gene25285-v1.0-hybrid, gene09449-v1.0-hybrid, gene07654-v1.0-hybrid, gene11133-v1.0-hybrid, gene05304-v1.0-hybrid,
gene28440-v1.0-hybrid, gene23368-v1.0-hybrid, gene08898-v1.0-hybrid, gene18381-v1.0-hybrid, gene14014-v1.0-hybrid, gene09742-v1.0-hybrid, gene20139-v1.0-hybrid, gene27384-v1.0-hybrid, gene24192-v1.0-hybrid, gene04254-v1.0-hybrid, gene21317-v1.0-hybrid, gene09578-v1.0-hybrid, gene11283-v1.0-hybrid, gene17061-v1.0-hybrid, gene08794-v1.0-hybrid, gene19164-v1.0-hybrid, gene18353-v1.0-hybrid, gene01276-v1.0-hybrid, gene22784-v1.0-hybrid, gene26726-v1.0-hybrid, gene26491-v1.0-hybrid, gene30983-v1.0-hybrid, gene08112-v1.0-hybrid, gene16265-v1.0-hybrid, gene06107-v1.0-hybrid,
gene24582-v1.0-hybrid, gene15128-v1.0-hybrid, gene25011-v1.0-hybrid, gene31514-v1.0-hybrid, gene11095-v1.0-hybrid, gene01031-v1.0-hybrid, gene25308-v1.0-hybrid, gene03567-v1.0-hybrid, gene18171-v1.0-hybrid, gene23057-v1.0-hybrid, gene12932-v1.0-hybrid, gene14951-v1.0-hybrid, gene19984-v1.0-hybrid, gene19267-v1.0-hybrid, gene12619-v1.0-hybrid, gene14254-v1.0-hybrid, gene08662-v1.0-hybrid, gene15011-v1.0-hybrid, gene17698-v1.0-hybrid, gene24879-v1.0-hybrid, gene35090-v1.0-hybrid, gene03306-v1.0-hybrid, gene25858-v1.0-hybrid, gene12226-v1.0-hybrid, gene09618-v1.0-hybrid,
gene28178-v1.0-hybrid, gene11018-v1.0-hybrid, gene13926-v1.0-hybrid, gene17758-v1.0-hybrid, gene04799-v1.0-hybrid, gene20599-v1.0-hybrid, gene29264-v1.0-hybrid, gene02365-v1.0-hybrid, gene07676-v1.0-hybrid, gene11309-v1.0-hybrid, gene17501-v1.0-hybrid, gene16640-v1.0-hybrid
